Amino acid metabolism > biosynthesis > glutamate family > histidine > histidinol dehydrogenase
Capsicum annuum, MapMan bin assignment (PLAZA 5.0)

Identifier: 4.1.1.2.9
Parent bin: Amino acid metabolism > biosynthesis > glutamate family > histidine

Genes assigned to this bin (1):
- CAN.G411.27
